# Pentose phosphate pathway - Roseivirga spongicola
KEGG pathway rsr00030
Organism: Roseivirga spongicola (Prokaryotes > Bacteria > Bacteroidota > Roseivirga)
Projected from a reference pathway through KEGG orthologs, so not all of it need apply to this organism.
Class: Metabolism > Carbohydrate metabolism

Pentose phosphate pathway (Pentose phosphate cycle) (module M00004, complete in this genome)
(1) beta-D-Glucose 6-phosphate => D-Glucono-1,5-lactone 6-phosphate. beta-D-Glucose 6-phosphate + NADP+ <=> D-Glucono-1,5-lactone 6-phosphate + NADPH + H+ (R02736, EC 1.1.1.363, 1.1.1.49). Catalysed by glucose-6-phosphate 1-dehydrogenase: zwf (T7867_15210). Alternatively: beta-D-Glucose 6-phosphate + NAD+ <=> D-Glucono-1,5-lactone 6-phosphate + NADH + H+ (R10907, EC 1.1.1.363). Catalysed by glucose-6-phosphate 1-dehydrogenase: zwf.
(2) D-Glucono-1,5-lactone 6-phosphate => 6-Phospho-D-gluconate. D-Glucono-1,5-lactone 6-phosphate + H2O <=> 6-Phospho-D-gluconate (R02035, EC 3.1.1.31). Catalysed by 6-phosphogluconolactonase: pgl (T7867_15205).
(3) 6-Phospho-D-gluconate => D-Ribulose 5-phosphate. 6-Phospho-D-gluconate + NADP+ <=> D-Ribulose 5-phosphate + CO2 + NADPH + H+ (R01528, EC 1.1.1.44). Catalysed by 6-phosphogluconate dehydrogenase: gndA (T7867_15215). Alternatively: 6-Phospho-D-gluconate + NAD+ <=> D-Ribulose 5-phosphate + CO2 + NADH + H+ (R10221, EC 1.1.1.343). Catalysed by 6-phosphogluconate dehydrogenase: gndA.
(4) D-Ribulose 5-phosphate <=> D-Xylulose 5-phosphate (R01529, EC 5.1.3.1). Catalysed by ribulose-phosphate 3-epimerase: rpe (T7867_15810).
(5) From the product of step 3: D-Ribulose 5-phosphate <=> D-Ribose 5-phosphate. D-Ribose 5-phosphate <=> D-Ribulose 5-phosphate (R01056, EC 5.3.1.6). Catalysed by ribose 5-phosphate isomerase B: rpiB (T7867_06565).
(6) D-Ribose 5-phosphate + D-Xylulose 5-phosphate <=> Sedoheptulose 7-phosphate + D-Glyceraldehyde 3-phosphate. Sedoheptulose 7-phosphate + D-Glyceraldehyde 3-phosphate <=> D-Ribose 5-phosphate + D-Xylulose 5-phosphate (R01641, EC 2.2.1.1). Catalysed by transketolase: T7867_17890, T7867_17895.
(7) Sedoheptulose 7-phosphate + D-Glyceraldehyde 3-phosphate <=> D-Erythrose 4-phosphate + D-Fructose 6-phosphate (R08575, EC 2.2.1.2). Catalysed by transaldolase: fsa (T7867_18735).
(8) D-Erythrose 4-phosphate + D-Xylulose 5-phosphate <=> D-Fructose 6-phosphate + D-Glyceraldehyde 3-phosphate. D-Fructose 6-phosphate + D-Glyceraldehyde 3-phosphate <=> D-Erythrose 4-phosphate + D-Xylulose 5-phosphate (R01067, EC 2.2.1.1). Catalysed by transketolase: T7867_17890, T7867_17895.
(9) D-Fructose 6-phosphate <=> alpha-D-Glucose 6-phosphate. alpha-D-Glucose 6-phosphate <=> D-Fructose 6-phosphate (R13199, EC 5.3.1.9). Catalysed by glucose-6-phosphate isomerase: pgi (T7867_04650).
(10) alpha-D-Glucose 6-phosphate <=> beta-D-Glucose 6-phosphate (R02739, EC 5.3.1.9). Catalysed by glucose-6-phosphate isomerase: pgi.

Formaldehyde assimilation, ribulose monophosphate pathway (module M00345, partly present)
(1) D-Ribulose 5-phosphate + Formaldehyde <=> D-arabino-Hex-3-ulose 6-phosphate. Reaction R05338. No gene is listed for this step.
(2) D-arabino-Hex-3-ulose 6-phosphate <=> D-Fructose 6-phosphate. Reaction R05339. No gene is listed for this step.
(3) D-Fructose 6-phosphate => D-Fructose 1,6-bisphosphate. ATP + D-Fructose 6-phosphate <=> ADP + D-Fructose 1,6-bisphosphate (R00756, EC 2.7.1.11). Catalysed by 6-phosphofructokinase 1: pfkA (T7867_02720).
(4) D-Fructose 1,6-bisphosphate <=> D-Glyceraldehyde 3-phosphate. D-Fructose 1,6-bisphosphate <=> Glycerone phosphate + D-Glyceraldehyde 3-phosphate (R01068, EC 4.1.2.13). Catalysed by fructose-bisphosphate aldolase, class II: fbaA (T7867_02875).

Further reactions
* D-Ribose 5-phosphate <=> 5-Phospho-alpha-D-ribose 1-diphosphate. ATP + D-Ribose 5-phosphate <=> AMP + 5-Phospho-alpha-D-ribose 1-diphosphate (R01049, EC 2.7.6.1). Catalysed by ribose-phosphate pyrophosphokinase: T7867_17690.
* D-Fructose 1,6-bisphosphate => D-Fructose 6-phosphate. D-Fructose 1,6-bisphosphate + H2O <=> D-Fructose 6-phosphate + Orthophosphate (R00762, EC 3.1.3.11). Catalysed by fructose-1,6-bisphosphatase I: fbp (T7867_11635).
* alpha-D-Glucose 6-phosphate <=> beta-D-Fructose 6-phosphate (R02740, EC 5.3.1.9). Catalysed by glucose-6-phosphate isomerase: pgi.
* D-Gluconic acid => 6-Phospho-D-gluconate. ATP + D-Gluconic acid <=> ADP + 6-Phospho-D-gluconate (R01737, EC 2.7.1.12). Catalysed by gluconokinase: T7867_15225.
* alpha-D-Ribose 1-phosphate <=> D-Ribose 5-phosphate (R01057, EC 5.4.2.2). Catalysed by phosphoglucomutase: T7867_14285.
* 2-Deoxy-D-ribose 5-phosphate <=> D-Glyceraldehyde 3-phosphate. 2-Deoxy-D-ribose 5-phosphate <=> D-Glyceraldehyde 3-phosphate + Acetaldehyde (R01066, EC 4.1.2.4). Catalysed by deoxyribose-phosphate aldolase: deoC (T7867_03250).

Modules complete in this genome
* Pentose phosphate pathway (Pentose phosphate cycle) (M00004)
* PRPP biosynthesis, ribose-5P => PRPP (M00005)
* Pentose phosphate pathway, oxidative phase, glucose-6P => ribulose-5P (M00006)
* Pentose phosphate pathway, non-oxidative phase, fructose-6P => ribose-5P (M00007)
